Organism: Gymnorhina tibicen. Proteins placed by automatic annotation (unreviewed entries).

Member: cytochrome-c oxidase (EC 7.1.1.9). Genes: Q9TAA2, COX1 (A0A481T322)
  4 Fe(II)-[cytochrome c] + O2 + 8 H(+)(in) = 4 Fe(III)-[cytochrome c] + 2 H2O + 4 H(+)(out) [RHEA:11436]
Other members. Genes: Cox7b (GYMTIB_R11049, A0A7L1AKK1), Cox5a (GYMTIB_R08427, A0A7L1AQN5), Cox6a1 (GYMTIB_R05879, A0A7L1B2A1), Cox4i1 (GYMTIB_R13497, A0A7L1B428)

Pathway: oxidative phosphorylation (energy metabolism) in Gymnorhina tibicen.
